MapMan bin: Nucleotide metabolism > deoxynucleotides > biosynthesis
Species: Zea mays
Database: MapMan bin assignment (PLAZA 5.0)
Identifier: 6.3.1
Parent bin: Nucleotide metabolism > deoxynucleotides
Child terms with annotated genes: Nucleotide metabolism > deoxynucleotides > biosynthesis > ribonucleoside-diphosphate reductase heterodimer (5); Nucleotide metabolism > deoxynucleotides > biosynthesis > thymidylate synthase (4)

Nucleotide metabolism > deoxynucleotides > biosynthesis > ribonucleoside-diphosphate reductase heterodimer (5):
- LOC100192012 (uncharacterized LOC100192012)
- LOC100193273 (Ribonucleoside-diphosphate reductase small chain)
- LOC100284475 (ribonucleoside-diphosphate reductase small chain)
- LOC100502278 (Ribonucleoside-diphosphate reductase)
- LOC110017794 (uncharacterized LOC110017794)

Nucleotide metabolism > deoxynucleotides > biosynthesis > thymidylate synthase (4):
LOC541707, LOC100286018, Zm00001eb179980, LOC103644908
